One subsystem of Gut microbiome atlas model msp_2000, a genome-scale metabolic model of unclassified Phascolarctobacterium (metagenomic species pangenome msp_2000): 8 reactions.
The model file names no subsystems; reactions are grouped by the subsystem or pathway that their identifiers have in BiGG, VMH, KEGG or MetaCyc, so a group may be only a fragment of its pathway.

1. sn-Glycero-3-phosphocholine glycerophosphohydrolase, EC 3.1.4.2, 3.1.4.46
   H2O + Glycerophosphocholine → Glycerol-3-phosphate + Choline  (cytosol)

2. sn-Glycerol-3-phosphate:(acceptor) 2-oxidoreductase, EC 1.1.99.5
   FAD + Glycerol-3-phosphate ⇌ Glycerone-phosphate + FADH2  (cytosol)

3. sn-Glycerol-3-phosphate:NADP+ 2-oxidoreductase, EC 1.1.1.261, 1.1.1.94
   NADPH + H+ + Glycerone-phosphate → NADP + Glycerol-3-phosphate  (cytosol)

4. CDPdiacylglycerol:sn-glycerol-3-phosphate 3-phosphatidyltransferase, EC 2.7.8.5
   Glycerol-3-phosphate + CDP-diacylglycerol → CMP + Phosphatidylglycerophosphate  (cytosol)

5. sn-Glycero-3-phosphoethanolamine glycerophosphohydrolase, EC 3.1.4.2, 3.1.4.46
   H2O + Glycerophosphoethanolamine → Glycerol-3-phosphate + Aminoethanol  (cytosol)

6. Phosphatidylcholine phosphatidohydrolase, EC 3.1.4.4
   H2O + Lecithin → Choline + 1,2-diacyl-sn-glycerol 3-phosphate  (cytosol)

7. CTP:phosphatidate cytidyltransferase, EC 2.7.7.41
   CTP + 1,2-diacyl-sn-glycerol 3-phosphate ⇌ PPi + CDP-diacylglycerol  (cytosol)

8. Phosphatidylethanolamine phosphatidohydrolase, EC 3.1.4.4
   H2O + H+ + Phosphatidylethanolamine → Aminoethanol + 1,2-diacyl-sn-glycerol 3-phosphate  (cytosol)

Subsystem: Glycerophospholipid metabolism